DTTP biosynthesis in Veillonella seminalis ACS-216-V-Col6b

Class: Pyrimidine metabolism. Proteins placed by automatic annotation (unreviewed entries).

Member: thymidylate synthase (EC 2.1.1.45). Genes: thyA (HMPREF9282_00977, K9DP85)
  dUMP + (6R)-5,10-methylene-5,6,7,8-tetrahydrofolate = 7,8-dihydrofolate + dTMP [RHEA:12104]
